Organism: Chenopodium quinoa
Source: MapMan bin assignment (MapMan store resource 546)

Subgroup 1 (17):
aur62042749-ra, aur62018648-ra, aur62014103-ra, aur62018647-ra, aur62006730-ra, aur62020363-ra, aur62002792-ra, aur62008930-ra, aur62020362-ra, aur62001106-ra, aur62020361-ra, aur62004261-ra, aur62000375-ra, aur62018649-ra, aur62015861-ra, aur62015862-ra, aur62042748-ra

Activating E1 heterodimer (4):
aur62038747-ra, aur62011281-ra, aur62020635-ra, aur62016776-ra

E2 enzyme (2):
aur62003918-ra, aur62038231-ra

E3 ligase activities (6):
aur62006526-ra, aur62019482-ra, aur62020764-ra, aur62025010-ra, aur62027948-ra, aur62036152-ra

Chain-forming-ligase E4 enzyme (2):
aur62010758-ra, aur62019759-ra

MapMan bin: Protein homeostasis > ubiquitin-proteasome system > ubiquitin-fold protein conjugation > SUMO conjugation (sumoylation)
Identifier: 19.2.2.2
Parent bin: Protein homeostasis > ubiquitin-proteasome system > ubiquitin-fold protein conjugation
Child terms with annotated genes: Protein homeostasis > ubiquitin-proteasome system > ubiquitin-fold protein conjugation > SUMO conjugation (sumoylation) > ubiquitin-fold protein (SUMO) (17); Protein homeostasis > ubiquitin-proteasome system > ubiquitin-fold protein conjugation > SUMO conjugation (sumoylation) > SUMO activating E1 heterodimer (4); Protein homeostasis > ubiquitin-proteasome system > ubiquitin-fold protein conjugation > SUMO conjugation (sumoylation) > SUMO conjugation E2 enzyme (SCE1) (2); Protein homeostasis > ubiquitin-proteasome system > ubiquitin-fold protein conjugation > SUMO conjugation (sumoylation) > SUMO E3 ligase activities (6); Protein homeostasis > ubiquitin-proteasome system > ubiquitin-fold protein conjugation > SUMO conjugation (sumoylation) > SUMO chain-forming-ligase E4 enzyme (PIAL) (2)
